Biosynthesis of various alkaloids - Pseudomonas veronii
KEGG pathway pvr00996
Organism: Pseudomonas veronii (Prokaryotes > Bacteria > other Gammaproteobacteria > Pseudomonas)
Derived from the reference map by orthology, which does not show that the pathway is active here.
Class: Metabolism > Biosynthesis of other secondary metabolites

Reactions
* Feruloyl-CoA => 4-Hydroxy-3-methoxyphenyl-beta-hydroxypropanoyl-CoA. Feruloyl-CoA + H2O <=> 4-Hydroxy-3-methoxyphenyl-beta-hydroxypropanoyl-CoA (R05772, EC 4.1.2.61). Catalysed by feruloyl-CoA hydratase/lyase: PverR02_12195.
* 4-Hydroxy-3-methoxyphenyl-beta-hydroxypropanoyl-CoA <=> 4-Hydroxy-3-methoxy-benzaldehyde + Acetyl-CoA (R05773, EC 4.1.2.61). Catalysed by feruloyl-CoA hydratase/lyase: PverR02_12195.
